Organism: Janibacter cremeus. Proteins placed by automatic annotation (unreviewed entries).

Sub-pathway: FAD from FMN
Step 1 of 1: FAD synthase (EC 2.7.7.2); riboflavin kinase (EC 2.7.1.26). Genes: BJY20_000500 (A0A852VN60)
  FMN + ATP + H(+) = FAD + diphosphate [RHEA:17237]
  riboflavin + ATP = FMN + ADP + H(+) [RHEA:14357]

Pathway: FAD biosynthesis (cofactor biosynthesis) in Janibacter cremeus.
